Organism: Capsella grandiflora
Source: PlantRegMap
Method: promoter scan with the factor's binding motif, no further support

Genes with the motif in their promoter (275):
Cagra.0003s0007, Cagra.0007s0067, Cagra.0016s0001, Cagra.0026s0005, Cagra.0026s0072, Cagra.0050s0044, Cagra.0050s0108, Cagra.0050s0129, Cagra.0053s0027, Cagra.0056s0001, Cagra.0084s0052, Cagra.0086s0008, Cagra.0090s0018, Cagra.0096s0018, Cagra.0133s0095, Cagra.0147s0057, Cagra.0210s0011, Cagra.0228s0014, Cagra.0244s0008, Cagra.0268s0015, Cagra.0277s0008, Cagra.0277s0009, Cagra.0301s0113, Cagra.0334s0013, Cagra.0342s0024,
Cagra.0381s0006, Cagra.0407s0008, Cagra.0427s0009, Cagra.0430s0054, Cagra.0430s0055, Cagra.0483s0027, Cagra.0493s0014, Cagra.0537s0001, Cagra.0537s0029, Cagra.0551s0020, Cagra.0566s0018, Cagra.0568s0095, Cagra.0568s0242, Cagra.0575s0002, Cagra.0578s0078, Cagra.0605s0062, Cagra.0605s0104, Cagra.0612s0076, Cagra.0612s0102, Cagra.0618s0002, Cagra.0622s0003, Cagra.0635s0044, Cagra.0666s0025, Cagra.0666s0026, Cagra.0698s0011,
Cagra.0698s0012, Cagra.0712s0033, Cagra.0716s0072, Cagra.0736s0033, Cagra.0753s0020, Cagra.0799s0110, Cagra.0824s0074, Cagra.0824s0079, Cagra.0824s0126, Cagra.0824s0127, Cagra.0860s0007, Cagra.0878s0017, Cagra.0897s0017, Cagra.0897s0037, Cagra.0897s0073, Cagra.0897s0075, Cagra.0917s0065, Cagra.0917s0069, Cagra.0925s0062, Cagra.0926s0011, Cagra.0926s0048, Cagra.0926s0060, Cagra.0926s0118, Cagra.0993s0010, Cagra.0993s0050,
Cagra.10304s0008, Cagra.1033s0012, Cagra.10423s0001, Cagra.10427s0038, Cagra.1062s0020, Cagra.1062s0021, Cagra.1062s0061, Cagra.1080s0001, Cagra.1085s0012, Cagra.1120s0004, Cagra.11216s0004, Cagra.1125s0008, Cagra.11786s0009, Cagra.1209s0007, Cagra.12215s0004, Cagra.1225s0105, Cagra.1225s0117, Cagra.1226s0038, Cagra.1226s0053, Cagra.1232s0017, Cagra.12385s0003, Cagra.1268s0026, Cagra.12893s0001, Cagra.13073s0001, Cagra.1310s0008,
Cagra.1310s0016, Cagra.13170s0002, Cagra.1317s0020, Cagra.1317s0067, Cagra.1317s0068, Cagra.1361s0028, Cagra.1365s0123, Cagra.13726s0004, Cagra.1372s0014, Cagra.1383s0012, Cagra.1383s0063, Cagra.1390s0026, Cagra.13923s0002, Cagra.1399s0002, Cagra.1418s0007, Cagra.14740s0001, Cagra.1491s0001, Cagra.15036s0048, Cagra.1504s0048, Cagra.1508s0012, Cagra.1511s0001, Cagra.1511s0003, Cagra.15158s0003, Cagra.1517s0007, Cagra.15225s0006,
Cagra.1531s0001, Cagra.15490s0002, Cagra.1562s0010, Cagra.15650s0001, Cagra.15951s0001, Cagra.1619s0009, Cagra.1626s0012, Cagra.1626s0013, Cagra.1626s0050, Cagra.1642s0079, Cagra.1655s0028, Cagra.1671s0200, Cagra.1671s0230, Cagra.1671s0360, Cagra.1671s0367, Cagra.1671s0368, Cagra.1681s0054, Cagra.1681s0055, Cagra.1695s0030, Cagra.1696s0039, Cagra.1718s0020, Cagra.1725s0077, Cagra.17504s0001, Cagra.1777s0007, Cagra.17854s0001,
Cagra.18132s0001, Cagra.1822s0034, Cagra.1822s0045, Cagra.1838s0010, Cagra.1857s0001, Cagra.1884s0003, Cagra.1914s0024, Cagra.1917s0005, Cagra.19193s0001, Cagra.1945s0012, Cagra.1951s0001, Cagra.1961s0097, Cagra.1968s0026, Cagra.1968s0075, Cagra.1968s0121, Cagra.1981s0008, Cagra.1984s0002, Cagra.2007s0061, Cagra.2098s0084, Cagra.2108s0011, Cagra.2111s0001, Cagra.2117s0042, Cagra.2175s0018, Cagra.2175s0019, Cagra.2238s0003,
Cagra.2238s0012, Cagra.2238s0060, Cagra.2238s0062, Cagra.2238s0067, Cagra.2238s0068, Cagra.2240s0034, Cagra.2310s0017, Cagra.2324s0003, Cagra.2337s0010, Cagra.2342s0001, Cagra.2350s0036, Cagra.2350s0051, Cagra.2418s0018, Cagra.2418s0019, Cagra.2438s0005, Cagra.2455s0007, Cagra.2516s0015, Cagra.2552s0002, Cagra.2625s0009, Cagra.2692s0029, Cagra.2795s0002, Cagra.2858s0002, Cagra.2925s0020, Cagra.2925s0041, Cagra.2961s0025,
Cagra.3055s0001, Cagra.3055s0011, Cagra.3126s0018, Cagra.3132s0002, Cagra.3166s0001, Cagra.3356s0021, Cagra.3356s0046, Cagra.3356s0047, Cagra.3359s0002, Cagra.3373s0013, Cagra.3373s0024, Cagra.3373s0043, Cagra.3373s0044, Cagra.3467s0035, Cagra.3467s0045, Cagra.3501s0075, Cagra.3501s0103, Cagra.3519s0020, Cagra.3527s0011, Cagra.3545s0004, Cagra.3675s0004, Cagra.3706s0043, Cagra.3706s0059, Cagra.3756s0010, Cagra.3782s0017,
Cagra.3834s0011, Cagra.3954s0001, Cagra.3957s0023, Cagra.4003s0049, Cagra.4006s0022, Cagra.4031s0046, Cagra.4082s0005, Cagra.4082s0028, Cagra.4082s0033, Cagra.4095s0002, Cagra.4137s0031, Cagra.4138s0027, Cagra.4243s0008, Cagra.4268s0012, Cagra.4331s0005, Cagra.4354s0018, Cagra.4395s0044, Cagra.4395s0070, Cagra.4395s0184, Cagra.4396s0049, Cagra.4396s0050, Cagra.4518s0001, Cagra.4553s0029, Cagra.4909s0001, Cagra.5017s0014,
Cagra.5224s0007, Cagra.5280s0001, Cagra.5458s0002, Cagra.5476s0001, Cagra.5575s0008, Cagra.5641s0029, Cagra.5641s0030, Cagra.5647s0054, Cagra.6034s0001, Cagra.6034s0002, Cagra.6197s0016, Cagra.6254s0014, Cagra.6286s0001, Cagra.6296s0005, Cagra.6372s0001, Cagra.6624s0002, Cagra.6677s0005, Cagra.7035s0001, Cagra.7127s0008, Cagra.7352s0004, Cagra.7474s0004, Cagra.7793s0004, Cagra.8085s0007, Cagra.8586s0006, Cagra.8996s0018

Regulon: Cagra.0077s0017 targets
